Organism: Miscanthus sinensis
Source: MapMan bin assignment (PLAZA 5.0)

Genes assigned to this bin (2):
- Misin04G149800
- Misin03G138600

MapMan bin: Protein translocation > peroxisome > PEX19 insertion system > membrane anchor component PEX3
Identifier: 23.4.2.2
Parent bin: Protein translocation > peroxisome > PEX19 insertion system
